Pathway: Amino sugar and nucleotide sugar metabolism - Rosa chinensis (China rose)
KEGG pathway rcn00520
Organism: Rosa chinensis (China rose) (Eukaryotes > Plants > Eudicots > Rose family)
Projected from a reference pathway through KEGG orthologs, so not all of it need apply to this organism.
Class: Metabolism > Carbohydrate metabolism

UDP-GlcNAc biosynthesis, eukaryotes, Fru-6P => UDP-GlcNAc (module M00892, complete in this genome):
Step 1: D-Fructose 6-phosphate => D-Glucosamine 6-phosphate. L-Glutamine + D-Fructose 6-phosphate <=> L-Glutamate + D-Glucosamine 6-phosphate (R00768, EC 2.6.1.16). Catalysed by glutamine---fructose-6-phosphate transaminase (isomerizing): 112193651.
Step 2: D-Glucosamine 6-phosphate => N-Acetyl-D-glucosamine 6-phosphate. Acetyl-CoA + D-Glucosamine 6-phosphate <=> CoA + N-Acetyl-D-glucosamine 6-phosphate (R02058, EC 2.3.1.4). Catalysed by glucosamine-phosphate N-acetyltransferase: 112192472.
Step 3: N-Acetyl-D-glucosamine 6-phosphate <=> N-Acetyl-alpha-D-glucosamine 1-phosphate (R08193, EC 5.4.2.3). Catalysed by phosphoacetylglucosamine mutase: 112176612.
Step 4: N-Acetyl-alpha-D-glucosamine 1-phosphate => UDP-N-acetyl-alpha-D-glucosamine. UTP + N-Acetyl-alpha-D-glucosamine 1-phosphate <=> Diphosphate + UDP-N-acetyl-alpha-D-glucosamine (R00416, EC 2.7.7.23). Catalysed by UDP-N-acetylglucosamine/UDP-N-acetylgalactosamine diphosphorylase: 112166078.

UDP-Glc biosynthesis, Glc => UDP-Glc (module M00549, complete in this genome):
Step 1: alpha-D-Glucose => alpha-D-Glucose 6-phosphate. ATP + alpha-D-Glucose <=> ADP + alpha-D-Glucose 6-phosphate (R01786, EC 2.7.1.1). Catalysed by hexokinase: 112174711, 112183884, 112185981, 112186816.
Step 2: alpha-D-Glucose 6-phosphate <=> D-Glucose 1-phosphate. D-Glucose 1-phosphate <=> alpha-D-Glucose 6-phosphate (R00959, EC 5.4.2.2). Catalysed by phosphoglucomutase: 112168892, 112197974.
Step 3: D-Glucose 1-phosphate <=> UDP-glucose. UTP + D-Glucose 1-phosphate <=> Diphosphate + UDP-glucose (R00289, EC 2.7.7.64, 2.7.7.9). Catalysed by UTP--glucose-1-phosphate uridylyltransferase: 112192503, 112195268; UDP-sugar pyrophosphorylase: 112172726.

UDP-Xyl/L-Ara biosynthesis, UDP-Glc => UDP-Xyl => UDP-L-Ala (module M00997, complete in this genome):
Step 1: UDP-glucose => UDP-glucuronate. UDP-glucose + H2O + 2 NAD+ <=> UDP-glucuronate + 2 NADH + 2 H+ (R00286, EC 1.1.1.22). Catalysed by UDPglucose 6-dehydrogenase: 112168133, 112177071, 112194110, 112197159, 112201718.
Step 2: UDP-glucuronate => UDP-D-xylose. UDP-glucuronate <=> UDP-D-xylose + CO2 (R01384, EC 4.1.1.35). Catalysed by UDP-glucuronate decarboxylase: 112165421, 112173580, 112182659, 112189592, 112193015, 112199459; UDP-apiose/xylose synthase: 112165464.
Step 3: UDP-D-xylose <=> UDP-L-arabinose. UDP-L-arabinose <=> UDP-D-xylose (R01473, EC 5.1.3.5). Catalysed by UDP-arabinose 4-epimerase: 112165417, 112190705.

GDP-Man biosynthesis, Man => GDP-Man (module M01015, complete in this genome):
Step 1: D-Mannose => D-Mannose 6-phosphate. ATP + D-Mannose <=> ADP + D-Mannose 6-phosphate (R01326, EC 2.7.1.1). Catalysed by hexokinase: 112174711, 112183884, 112185981, 112186816.
Step 2: D-Mannose 6-phosphate <=> D-Mannose 1-phosphate (R01818, EC 5.4.2.8). Catalysed by phosphomannomutase: 112170159, 112183009.
Step 3: D-Mannose 1-phosphate <=> GDP-mannose. GTP + D-Mannose 1-phosphate <=> Diphosphate + GDP-mannose (R00885, EC 2.7.7.13). Catalysed by mannose-1-phosphate guanylyltransferase: 112181004, 112182839, 112184197.

UDP-L-Ara biosynthesis, L-Ala => UDP-L-Ala (module M00998, complete in this genome):
Step 1: L-Arabinose => beta-L-Arabinose 1-phosphate. ATP + L-Arabinose <=> ADP + beta-L-Arabinose 1-phosphate (R01754, EC 2.7.1.46). Catalysed by L-arabinokinase: 112170538.
Step 2: beta-L-Arabinose 1-phosphate <=> UDP-L-arabinose. UTP + beta-L-Arabinose 1-phosphate <=> Diphosphate + UDP-L-arabinose (R03077, EC 2.7.7.64). Catalysed by UDP-sugar pyrophosphorylase: 112172726.

UDP-GlcA biosynthesis, myo-inositol => GlcA => UDP-GlcA (module M00994, complete in this genome):
Step 1: myo-Inositol => D-Glucuronate. myo-Inositol + Oxygen <=> D-Glucuronate + H2O (R01184, EC 1.13.99.1). Catalysed by inositol oxygenase: 112179107, 112180888, 112188078, 112188549, 112195900.
Step 2: D-Glucuronate => D-Glucuronate 1-phosphate. ATP + D-Glucuronate <=> ADP + D-Glucuronate 1-phosphate (R01476, EC 2.7.1.43). Catalysed by glucuronokinase: 112185592.
Step 3: D-Glucuronate 1-phosphate <=> UDP-glucuronate. UTP + D-Glucuronate 1-phosphate <=> Diphosphate + UDP-glucuronate (R01381, EC 2.7.7.64). Catalysed by UDP-sugar pyrophosphorylase: 112172726.

GDP-L-Fuc biosynthesis, L-Fuc => GDP-L-Fuc (module M01001, complete in this genome):
Step 1: L-Fucose => L-Fucose 1-phosphate. ATP + L-Fucose <=> ADP + L-Fucose 1-phosphate (R03161, EC 2.7.1.52). Catalysed by fucokinase / fucose-1-phosphate guanylyltransferase: 112182084.
Step 2: L-Fucose 1-phosphate <=> GDP-L-fucose. GTP + L-Fucose 1-phosphate <=> Diphosphate + GDP-L-fucose (R01951, EC 2.7.7.30). Catalysed by fucokinase / fucose-1-phosphate guanylyltransferase: 112182084.

Further reactions:
N-Acetyl-alpha-D-galactosamine 1-phosphate <=> UDP-N-acetyl-D-galactosamine. UTP + N-Acetyl-alpha-D-galactosamine 1-phosphate <=> Diphosphate + UDP-N-acetyl-D-galactosamine (R10183, EC 2.7.7.83). Catalysed by UDP-N-acetylglucosamine/UDP-N-acetylgalactosamine diphosphorylase: 112166078.
N-Acetyl-D-glucosamine => N-Acetyl-D-glucosamine 6-phosphate. ATP + N-Acetyl-D-glucosamine <=> ADP + N-Acetyl-D-glucosamine 6-phosphate (R01201, EC 2.7.1.59). Catalysed by N-acetylglucosamine kinase: 112188143.
D-Fructose 6-phosphate <=> D-Mannose 6-phosphate. D-Mannose 6-phosphate <=> D-Fructose 6-phosphate (R00772, EC 5.3.1.8). Catalysed by mannose-6-phosphate isomerase: 112180161, 112195923, 112197551.
alpha-D-Galactose 1-phosphate <=> UDP-alpha-D-galactose. UDP-glucose + alpha-D-Galactose 1-phosphate <=> D-Glucose 1-phosphate + UDP-alpha-D-galactose (R00955, EC 2.7.7.12). Catalysed by UDPglucose--hexose-1-phosphate uridylyltransferase: 112195221.
UDP-glucuronate <=> UDP-D-galacturonate (R01385, EC 5.1.3.6). Catalysed by UDP-glucuronate 4-epimerase: 112176040, 112177173, 112197056, 112197227.
UDP-glucose <=> UDP-alpha-D-galactose (R00291, EC 5.1.3.2). Catalysed by UDP-glucose 4-epimerase: 112179506, 112179668.
Chitin => N-Acetyl-D-glucosamine. Chitin + H2O <=> N-Acetyl-D-glucosamine + Chitin (R01206, EC 3.2.1.14). Catalysed by chitinase: 112165934, 112172499, 112172542, 112173693, 112177169, 112179265, 112181858, 112182324, 112183587, 112183921, 112187138, 112188539, 112196806, 112196972, 112196973; basic endochitinase B: 112172885, 112183666, 112190204.
D-Glucosamine => D-Glucosamine 6-phosphate. ATP + D-Glucosamine <=> ADP + D-Glucosamine 6-phosphate (R01961, EC 2.7.1.1). Catalysed by hexokinase: 112174711, 112183884, 112185981, 112186816.
Chitin => Chitobiose. Chitin + H2O <=> Chitobiose + Chitin (R02334, EC 3.2.1.14). Catalysed by chitinase: 112165934, 112172499, 112172542, 112173693, 112177169, 112179265, 112181858, 112182324, 112183587, 112183921, 112187138, 112188539, 112196806, 112196972, 112196973; basic endochitinase B: 112172885, 112183666, 112190204.
Chitobiose => N-Acetyl-D-glucosamine. Chitobiose + H2O <=> 2 N-Acetyl-D-glucosamine (R00022, EC 3.2.1.52). Catalysed by hexosaminidase: 112180745, 112182610.
alpha-D-Glucose 6-phosphate <=> beta-D-Fructose 6-phosphate (R02740, EC 5.3.1.9). Catalysed by glucose-6-phosphate isomerase: 112173694, 112178365, 112178366, 112178743.
alpha-D-Glucose 6-phosphate <=> D-Fructose 6-phosphate (R13199, EC 5.3.1.9). Catalysed by glucose-6-phosphate isomerase: 112173694, 112178365, 112178366, 112178743.
D-Glucose 1-phosphate <=> ADP-glucose. ATP + D-Glucose 1-phosphate <=> Diphosphate + ADP-glucose (R00948, EC 2.7.7.27). Catalysed by glucose-1-phosphate adenylyltransferase: 112171355, 112172955, 112187003, 112187834, 112200222.
UDP-glucose => UDP-6-sulfoquinovose. UDP-glucose + Sulfite <=> UDP-6-sulfoquinovose + H2O (R05775, EC 3.13.1.1). Catalysed by UDP-sulfoquinovose synthase: 112170325.
UDP-glucuronate => UDP-apiose. UDP-glucuronate <=> UDP-apiose + CO2 (R01386). Catalysed by UDP-apiose/xylose synthase: 112165464.
1,4-beta-D-Xylan => D-Xylose. D-Xylose + 1,4-beta-D-Xylan <=> 1,4-beta-D-Xylan + H2O (R01433, EC 3.2.1.37). Catalysed by xylan 1,4-beta-xylosidase: 112170760, 112171877, 112178788, 112178790, 112201989.
UDP-L-arabinose <=> UDP-L-arabinofuranose (R09009, EC 5.4.99.30). Catalysed by reversibly glycosylated polypeptide / UDP-arabinopyranose mutase: 112176413, 112178932, 112190422, 112193043.
Arabinan => L-Arabinose. Arabinan + H2O <=> Arabinan + L-Arabinose (R01762, EC 3.2.1.55). Catalysed by alpha-L-arabinofuranosidase: 112191653.
GDP-mannose <=> GDP-L-galactose (R00889, EC 5.1.3.18). Catalysed by GDP-D-mannose 3', 5'-epimerase: 112193348, 112197732.
GDP-mannose <=> GDP-L-gulose (R07672, EC 5.1.3.18). Catalysed by GDP-D-mannose 3', 5'-epimerase: 112193348, 112197732.
alpha-D-Galactose 1-phosphate <=> UDP-alpha-D-galactose. UTP + alpha-D-Galactose 1-phosphate <=> Diphosphate + UDP-alpha-D-galactose (R00502, EC 2.7.7.64). Catalysed by UDP-sugar pyrophosphorylase: 112172726.
1-Phospho-alpha-D-galacturonate => D-Galacturonate. ATP + D-Galacturonate <=> ADP + 1-Phospho-alpha-D-galacturonate (R01980, EC 2.7.1.44). Catalysed by galacturonokinase: 112200052.
UDP-D-galacturonate => Pectin. n UDP-D-galacturonate <=> n UDP + Pectin (R05191, EC 2.4.1.43). Catalysed by alpha-1,4-galacturonosyltransferase: 112166700, 112169953, 112170092, 112173729, 112177193, 112179106, 112186918, 112187933, 112193219.
D-Fructose => D-Fructose 6-phosphate. ATP + D-Fructose <=> ADP + D-Fructose 6-phosphate (R00760, EC 2.7.1.1, 2.7.1.4). Catalysed by hexokinase: 112174711, 112183884, 112185981, 112186816; fructokinase: 112165588, 112169168, 112173113, 112176757, 112179138, 112190079, 112194730, 112200066.
alpha-D-Xylose 1-phosphate <=> UDP-D-xylose. UTP + alpha-D-Xylose 1-phosphate <=> Diphosphate + UDP-D-xylose (R01471, EC 2.7.7.64). Catalysed by UDP-sugar pyrophosphorylase: 112172726.
N-Acetyl-D-galactosamine => N-Acetyl-alpha-D-galactosamine 1-phosphate. N-Acetyl-D-galactosamine + ATP <=> N-Acetyl-alpha-D-galactosamine 1-phosphate + ADP (R08967, EC 2.7.1.157). Catalysed by N-acetylgalactosamine kinase: 112201004.

Compounds on the reference map, across all species:
UDP-glucose; D-Glucose; UDP-N-acetyl-alpha-D-glucosamine; UDP-alpha-D-galactose; D-Fructose 6-phosphate; D-Fructose; GDP-mannose; D-Glucose 1-phosphate; CMP-N-acetylneuraminate; N-Acetyl-D-glucosamine; D-Mannose; UDP-glucuronate; D-Xylose; UDP-D-xylose; D-Glucuronate; UDP-N-acetyl-D-galactosamine; D-Arabinose; L-Arabinose; alpha-D-Glucose; N-Acetylneuraminate; D-Mannose 6-phosphate; GDP-L-fucose; D-Glucosamine; D-Galacturonate; D-Glucosamine 6-phosphate; N-Acetyl-D-glucosamine 6-phosphate; GDP-glucose; alpha-D-Galactose 1-phosphate; Chitin; ADP-glucose; CDP-glucose; UDP-D-galacturonate; D-Mannose 1-phosphate; N-Acetyl-D-mannosamine; alpha-D-Glucose 6-phosphate; Pectin; Chitosan; UDP-L-arabinose; GDP-D-mannuronate; alpha-D-Galactose; Ferricytochrome b5; Ferrocytochrome b5; L-Fucose; UDP-N-acetylmuramate; N-Acetyl-D-galactosamine; UDP-N-acetyl-D-mannosamine; CDP-4-dehydro-6-deoxy-D-glucose; GDP-4-dehydro-6-deoxy-D-mannose; UDP-apiose; Chitobiose; CDP-abequose; UDP-L-rhamnose; GDP-L-galactose; 1,4-beta-D-Xylan; Arabinan; N-Acetylmuramate; GDP-6-deoxy-D-talose; L-Fucose 1-phosphate; GDP-6-deoxy-D-mannose; N-Glycoloyl-neuraminate; CDP-3,6-dideoxy-D-glucose; CDP-3,6-dideoxy-D-mannose; CMP-N-glycoloylneuraminate; UDP-alpha-D-galactofuranose; beta-L-Arabinose 1-phosphate; 1-Phospho-alpha-D-galacturonate; UDP-4-dehydro-6-deoxy-D-glucose; N-Acetyl-D-mannosamine 6-phosphate; CDP-4-dehydro-3,6-dideoxy-D-glucose; N-Acetyl-alpha-D-glucosamine 1-phosphate; UDP-N-acetyl-2-amino-2-deoxy-D-glucuronate; UDP-2-acetamido-4-dehydro-2,6-dideoxyglucose; UDP-2-acetamido-4-amino-2,4,6-trideoxy-alpha-D-glucose; UDP-N-acetyl-3-(1-carboxyvinyl)-D-glucosamine; D-Glucuronate 1-phosphate; D-Glucosaminide; alpha-D-Glucosamine 1-phosphate; UDP-N-acetyl-D-mannosaminouronate; N-Acetylneuraminate 9-phosphate; D-Galactosamine 6-phosphate; UDP-6-sulfoquinovose; UDP-N-acetyl-D-galactosaminuronic acid; GDP-L-gulose; UDP-L-Ara4N; UDP-L-Ara4FN; UDP-L-Ara4O; Undecaprenyl phosphate alpha-L-Ara4FN; Undecaprenyl phosphate alpha-L-Ara4N; alpha-D-Arabinopyranose 1-phosphate; N-Acetylmuramic acid 6-phosphate; GDP-D-arabinopyranose; CDP-4-dehydro-3,6-dideoxy-D-glucose epimer; CDP-ascarylose; UDP-4-keto-rhamnose; N-Acetyl-alpha-D-galactosamine 1-phosphate; UDP-L-arabinofuranose; UDP-2,3-diacetamido-2,3-dideoxy-alpha-D-glucuronate; UDP-2,3-diacetamido-2,3-dideoxy-alpha-D-mannuronate; 1,6-Anhydro-N-acetyl-beta-muramate; UDP-2-acetamido-2,6-dideoxy-beta-L-arabino-hexos-4-ulose; UDP-4-amino-4,6-dideoxy-N-acetyl-beta-L-altrosamine; UDP-2,4-bis(acetamido)-2,4,6-trideoxy-beta-L-altropyranose; 2,4-Bis(acetamido)-2,4,6-trideoxy-beta-L-altropyranose; Pseudaminic acid; CMP-pseudaminic acid; UDP-N,N'-diacetylbacillosamine; UDP-2-acetamido-3-amino-2,3-dideoxy-alpha-D-glucuronate; UDP-2-acetamido-2-deoxy-alpha-D-ribo-hex-3-uluronate; N,N'-Diacetyllegionaminate; CMP-N,N'-diacetyllegionaminate; 2,4-Diacetamido-2,4,6-trideoxy-D-mannopyranose; GDP-4-amino-4,6-dideoxy-alpha-D-mannose; GDP-4-acetamido-4,6-dideoxy-alpha-D-mannose; 3-Deoxy-D-glycero-D-galacto-non-2-ulopyranosonate; N-Acetylmuramic acid alpha-1-phosphate; 3-Deoxy-D-glycero-D-galacto-non-2-ulopyranosonate 9-phosphate; CMP-3-deoxy-D-glycero-D-galacto-non-2-ulopyranosonate; alpha-D-Galactosamine 1-phosphate

Modules complete in this genome:
UDP-Glc biosynthesis, Glc => UDP-Glc (M00549)
UDP-GlcNAc biosynthesis, eukaryotes, Fru-6P => UDP-GlcNAc (M00892)
UDP-L-Ara biosynthesis, L-Ala => UDP-L-Ala (M00998)
UDP-Xyl/L-Ara biosynthesis, UDP-Glc => UDP-Xyl => UDP-L-Ala (M00997)
UDP-GlcA/GalA biosynthesis, UDP-Glc => UDP-GlcA => UDP-GalA (M00999)
UDP-GlcA biosynthesis, myo-inositol => GlcA => UDP-GlcA (M00994)
UDP-GlcNAc biosynthesis, GlcNAc => UDP-GlcNAc (M01003)
GDP-Man biosynthesis, Man => GDP-Man (M01015)
GDP-L-Fuc biosynthesis, L-Fuc => GDP-L-Fuc (M01001)
GDP-Man biosynthesis, Fru-6P => GDP-Man (M01000)

Related pathways:
Glycolysis / Gluconeogenesis; Pentose and glucuronate interconversions; Fructose and mannose metabolism; Galactose metabolism; Ascorbate and aldarate metabolism; Starch and sucrose metabolism; N-Glycan biosynthesis
